CTP biosynthesis via de novo pathway in Streptomyces adustus

Class: Pyrimidine metabolism. Proteins placed by automatic annotation (unreviewed entries).

Sub-pathway: UDP from UMP (UMPK route)
Step 1 of 1: UMP kinase (EC 2.7.4.22). Genes: pyrH (FNH09_38760, A0A5N8VPK9)
  UMP + ATP = UDP + ADP [RHEA:24400]

Sub-pathway: CTP from UDP
Step 2 of 2: CTP synthase (glutamine hydrolyzing) (EC 6.3.4.2). Genes: FNH09_37620 (A0A5N8VN87)
  UTP + L-glutamine + ATP + H2O = CTP + L-glutamate + ADP + phosphate + 2 H(+) [RHEA:26426]
Step 2 of 2: CTP synthase (glutamine hydrolyzing) (EC 6.3.4.2). Genes: pyrG (FNH09_19380, A0A5N8VDP6)
  UTP + L-glutamine + ATP + H2O = CTP + L-glutamate + ADP + phosphate + 2 H(+) [RHEA:26426]
  UTP + NH4(+) + ATP = CTP + ADP + phosphate + 2 H(+) [RHEA:16597]
  L-glutamine + H2O = L-glutamate + NH4(+) [RHEA:15889]
